Organism: Ladona fulva. Proteins placed by automatic annotation (unreviewed entries).

Other members. Genes: J437_LFUL002709 (A0A8K0JV67), J437_LFUL001478 (A0A8K0P1M3)

Pathway: protein neddylation (protein modification) in Ladona fulva.
